Organism: Danio rerio

Receptors in cell-cell communication lists:
- igdcc3: listed by ConnectomeDB2025; inferred from the human pair; PMID 32822567, 37398498
- igdcc4: listed by ConnectomeDB2025; inferred from the human pair; PMID 32822567, 37398498
- prtga (Protogenin A): listed by ConnectomeDB2025; inferred from the human pair; PMID 32822567, 37398498

Ligand: wfikkn2a